# Bacterial secretion system - Shewanella psychropiezotolerans
KEGG pathway spsh03070
Organism: Shewanella psychropiezotolerans (Prokaryotes > Bacteria > other Gammaproteobacteria > Shewanella)
Derived from the reference map by orthology, which does not show that the pathway is active here.
Only part of this genome's gene assignments is listed here.
Class: Environmental Information Processing > Membrane transport

Gram-negative bacteria secrete a wide range of proteins whose functions include biogenesis of organelles, such as pilli and flagella, nutrient acquisition, virulence, and efflux of drugs and other toxins. Six distinct secretion systems have been shown to mediate protein export through the inner and outer membranes of Gram-negative bacteria. These pathways are highly conserved throughout the Gram-negative bacterial species. In Gram-positive bacteria, secreted proteins are commonly translocated across the single membrane by the Sec pathway or the two-arginine (Tat) pathway.

## Genes
* gspC (FM037_27085): type II secretion system protein GspC [K02452]
* gspD (FM037_27080): type II secretion system protein GspD [K02453]
* gspE (FM037_27075): type II secretion system protein GspE [K02454; EC 7.4.2.8]
* gspF (FM037_27070): type II secretion system protein GspF [K02455]
* gspG (FM037_27065): type II secretion system protein GspG [K02456]
* gspH (FM037_27060): type II secretion system protein GspH [K02457]
* gspI (FM037_27055): type II secretion system protein GspI [K02458]
* gspJ (FM037_27050): type II secretion system protein GspJ [K02459]
* FM037_27045: general secretion pathway protein GspK [K02460]
* gspL (FM037_27040): type II secretion system protein GspL [K02461]
* FM037_27035: type II secretion system protein M [K02462]
* secA (FM037_26115): preprotein translocase subunit SecA [K03070; EC 7.4.2.8]
* secB (FM037_27960): protein-export chaperone SecB [K03071]
* secD (FM037_10525): protein translocase subunit SecD [K03072]
* secE (FM037_26905): preprotein translocase subunit SecE [K03073]
* secF (FM037_06775): protein translocase subunit SecF [K03074]
* secF (FM037_10530): protein translocase subunit SecF [K03074]
* secG (FM037_06810): preprotein translocase subunit SecG [K03075]
* secY (FM037_26740): preprotein translocase subunit SecY [K03076]
* FM037_21590: signal recognition particle protein [K03106; EC 3.6.5.4]
* ftsY (FM037_01195): signal recognition particle-docking protein FtsY [K03110]
* tatA (FM037_24870): twin-arginine translocase TatA\/TatE family subunit [K03116]
* tatB (FM037_24875): Sec-independent protein translocase subunit TatB [K03117]
* tatC (FM037_24880): twin-arginine translocase subunit TatC [K03118]
* yajC (FM037_10520): preprotein translocase subunit YajC [K03210]
* yidC (FM037_28340): membrane protein insertase YidC [K03217]
* FM037_14695: EscC\/YscC\/HrcC family type III secretion system outer membrane ring protein [K03219]
* FM037_21905: secretin [K03219]
* FM037_27585: EscC\/YscC\/HrcC family type III secretion system outer membrane ring protein [K03219]
* FM037_14615: type III secretion system needle protein SsaG [K03221]
* FM037_27565: EscF\/YscF\/HrpA family type III secretion system needle major subunit [K03221]
* FM037_14600: EscJ\/YscJ\/HrcJ family type III secretion inner membrane ring protein [K03222]
* FM037_27545: EscJ\/YscJ\/HrcJ family type III secretion inner membrane ring protein [K03222]
* FM037_27535: HrpE\/YscL family type III secretion apparatus protein [K03223]
* FM037_14555: EscN\/YscN\/HrcN family type III secretion system ATPase [K03224; EC 7.4.2.8]
* FM037_21900: type III secretion system ATPase [K03224; EC 7.4.2.8]
* FM037_27700: EscN\/YscN\/HrcN family type III secretion system ATPase [K03224; EC 7.4.2.8]
* FM037_27715: YscQ\/HrcQ family type III secretion apparatus protein [K03225]
* FM037_14535: EscR\/YscR\/HrcR family type III secretion system export apparatus protein [K03226]
* FM037_27720: EscR\/YscR\/HrcR family type III secretion system export apparatus protein [K03226]
* FM037_14530: EscS\/YscS\/HrcS family type III secretion system export apparatus protein [K03227]
* FM037_27725: EscS\/YscS\/HrcS family type III secretion system export apparatus protein [K03227]
* FM037_14525: EscT\/YscT\/HrcT family type III secretion system export apparatus protein [K03228]
* FM037_27730: EscT\/YscT\/HrcT family type III secretion system export apparatus protein [K03228]
* FM037_14520: EscU\/YscU\/HrcU family type III secretion system export apparatus switch protein [K03229]
* FM037_27735: EscU\/YscU\/HrcU family type III secretion system export apparatus switch protein [K03229]
* FM037_27660: EscV\/YscV\/HrcV family type III secretion system export apparatus protein [K03230]
* FM037_27705: type III secretion protein [K04056]
* FM037_27710: type III secretion system needle length determinant [K04057]
* FM037_27685: YopN family type III secretion system gatekeeper subunit [K04058]
* FM037_27670: YscX family type III secretion protein [K04059]
* tssM (FM037_09135): type VI secretion system membrane subunit TssM [K11891]
* tssM (FM037_14790): type VI secretion system membrane subunit TssM [K11891]
* FM037_09130: DotU family type IV\/VI secretion system protein [K11892]
* FM037_14815: DotU family type IV\/VI secretion system protein [K11892]
* FM037_14780: Hcp family type VI secretion system effector [K11903]
* FM037_19910: Hcp family type VI secretion system effector [K11903]
* FM037_23650: Hcp family type VI secretion system effector [K11903]
* tssI (FM037_13260): type VI secretion system tip protein VgrG [K11904]
* FM037_14775: type VI secretion system tip protein VgrG [K11904]
* FM037_19905: type VI secretion system tip protein VgrG [K11904]
* FM037_23655: type VI secretion system tip protein VgrG [K11904]
* tssJ (FM037_09120): type VI secretion system lipoprotein TssJ [K11906]
* tssJ (FM037_14825): type VI secretion system lipoprotein TssJ [K11906]
* FM037_01970: TolC family protein [K12340]
* tolC (FM037_03525): outer membrane channel protein TolC [K12340]
